Pentose phosphate pathway in Gordonia rubripertincta NBRC 101908
Subsystem of AGORA2 Gordonia rubripertincta NBRC 101908, a genome-scale metabolic model of Gordonia rubripertincta NBRC 101908, version 2.01. It holds 22 reactions and 17 genes.
Reactions are grouped by the subsystem they have in other AGORA2 strains.

1. Deoxyribokinase, EC 2.7.1.15
   ATP + 2-deoxy-D-ribose -> 2-deoxy-D-ribose 5-phosphate(2-) + ADP + H+  (cytoplasm)
   Genes: g.23931.CDS.2491
   Rhea 30874; KEGG R02750; MetaNetX MNXR97781

2. 2-Deoxy-D-ribose-5-phosphate acetaldehyde-lyase, EC 4.1.2.4
   2-deoxy-D-ribose 5-phosphate(2-) <-> Acetaldehyde + Glyceraldehyde 3-phosphate  (cytoplasm)
   Genes: g.23931.CDS.4382
   MetaNetX MNXR50871

3. Transaldolase, EC 2.2.1.2
   Glyceraldehyde 3-phosphate + Sedoheptulose 7-phosphate <-> D-Erythrose 4-phosphate + D-Fructose 6-phosphate  (cytoplasm)
   Genes: 1077975.4.643_41.peg
   KEGG R01827; MetaNetX MNXR104715

4. Sedoheptulose 1,7-bisphosphate D-glyceraldehyde-3-phosphate-lyase, EC 4.1.2.13
   Sedoheptulose 1,7-bisphosphate <-> Dihydroxyacetone phosphate + D-Erythrose 4-phosphate  (cytoplasm)
   Genes: g.23931.CDS.2659
   MetaNetX MNXR2186

5. Transketolase, EC 2.2.1.1
   D-Erythrose 4-phosphate + D-xylulose 5-phosphate(2-) <-> D-Fructose 6-phosphate + Glyceraldehyde 3-phosphate  (cytoplasm)
   Genes: 1077975.4.644_42.peg
   KEGG R01830; MetaNetX MNXR104869

6. Transketolase, EC 2.2.1.1
   alpha-D-Ribose 5-phosphate + D-xylulose 5-phosphate(2-) <-> Glyceraldehyde 3-phosphate + Sedoheptulose 7-phosphate  (cytoplasm)
   Genes: 1077975.4.644_42.peg
   MetaNetX MNXR104868

7. ATPSedoheptulose 7-phosphate 1-phosphotransferase, EC 2.7.1.11
   ATP + Sedoheptulose 7-phosphate -> ADP + H+ + Sedoheptulose 1,7-bisphosphate  (cytoplasm)
   Genes: g.23931.CDS.1994
   MetaNetX MNXR4174

8. beta-D-Glucose-6-phosphateNADP+ 1-oxoreductase, EC 1.1.1.49
   beta-D-glucose 6-phosphate + NADP+ <-> 6-phospho-D-glucono-1,5-lactone + H+ + NADPH  (cytoplasm)
   Genes: 1077975.4.642_46.peg
   MetaNetX MNXR2456

9. Glucose 6-Phosphate Dehydrogenase, EC 1.1.1.363, 1.1.1.49
   D-Glucose 6-phosphate + NADP+ <-> 6-phospho-D-glucono-1,5-lactone + H+ + NADPH  (cytoplasm)
   Genes: 1077975.4.642_46.peg
   Rhea 15844; KEGG R00835; MetaNetX MNXR99907

10. 6-Phosphogluconolactonase, EC 3.1.1.31
   6-phospho-D-glucono-1,5-lactone + H2O -> 6-Phospho-D-gluconate + H+  (cytoplasm)
   Genes: 1077975.4.640_31.peg
   Rhea 12559; KEGG R02035; MetaNetX MNXR102539

11. 6-phosphogluconate dehydratase, EC 4.2.1.12
   6-Phospho-D-gluconate -> 2-Dehydro-3-deoxy-D-gluconate 6-phosphate + H2O  (cytoplasm)
   MetaNetX MNXR1874

12. 2-dehydro-3-deoxy-phosphogluconate aldolase, EC 4.1.2.14
   2-Dehydro-3-deoxy-D-gluconate 6-phosphate -> Glyceraldehyde 3-phosphate + Pyruvate  (cytoplasm)

13. Phosphogluconate Dehydrogenase, EC 1.1.1.351, 1.1.1.44
   6-Phospho-D-gluconate + NADP+ -> CO2 + NADPH + D-ribulose 5-phosphate(2-)  (cytoplasm)
   Genes: 1077975.4.2349_18.peg
   Rhea 10119; KEGG R01528; MetaNetX MNXR100389

14. Ribulose 5-Phosphate 3-Epimerase, EC 5.1.3.1
   D-ribulose 5-phosphate(2-) <-> D-xylulose 5-phosphate(2-)  (cytoplasm)
   Genes: g.23931.CDS.3719 or g.23931.CDS.2075
   KEGG R01529; MetaNetX MNXR104083

15. Ribose-5-Phosphate Isomerase, EC 5.3.1.6
   alpha-D-Ribose 5-phosphate <-> D-ribulose 5-phosphate(2-)  (cytoplasm)
   Genes: 1077975.4.2797_40.peg
   MetaNetX MNXR104084

16. Glucose dehydrogenase (ubiquinone-8 as acceptor)
   D-glucose [extracellular] + H2O [extracellular] + Ubiquinone-8 [cytoplasm] -> D-gluconate [extracellular] + H+ [extracellular] + Ubiquinol-8 [cytoplasm]
   MetaNetX MNXR94190

17. gluconokinase, EC 2.7.1.12
   ATP + D-gluconate -> 6-Phospho-D-gluconate + ADP + H+  (cytoplasm)
   Genes: g.23931.CDS.987 or g.23931.CDS.987
   Rhea 19436; KEGG R01737; MetaNetX MNXR100390

18. Phosphopentomutase, EC 5.4.2.-, 5.4.2.2, 5.4.2.7
   alpha-D-Ribose 1-phosphate <-> alpha-D-Ribose 5-phosphate  (cytoplasm)
   Genes: g.23931.CDS.4659
   MetaNetX MNXR103115

19. Phosphoribosylpyrophosphate Synthetase, EC 2.7.6.1
   ATP + alpha-D-Ribose 5-phosphate <-> AMP + H+ + 5-Phospho-alpha-D-ribose 1-diphosphate  (cytoplasm)
   Genes: g.23931.CDS.4107
   MetaNetX MNXR103215

20. Ribokinase, EC 2.7.1.15
   ATP + D-ribose -> ADP + H+ + alpha-D-Ribose 5-phosphate  (cytoplasm)
   Genes: g.23931.CDS.2491
   MetaNetX MNXR103431

21. D-Ribulokinase, EC 2.7.1.47
   ATP + D-ribulose -> ADP + H+ + D-ribulose 5-phosphate(2-)  (cytoplasm)
   Genes: g.23931.CDS.362

22. Xylulokinase, EC 2.7.1.17
   ATP + D-xylulose -> ADP + H+ + D-xylulose 5-phosphate(2-)  (cytoplasm)
   Genes: g.23931.CDS.396
   KEGG R01639; MetaNetX MNXR105255

Genes: g.23931.CDS.2491, g.23931.CDS.4382, g.23931.CDS.2659, 1077975.4.642_46.peg, 1077975.4.2349_18.peg, g.23931.CDS.987, g.23931.CDS.1994, 1077975.4.640_31.peg, g.23931.CDS.4659, g.23931.CDS.4107, g.23931.CDS.362, g.23931.CDS.3719, g.23931.CDS.2075, 1077975.4.2797_40.peg, 1077975.4.643_41.peg, 1077975.4.644_42.peg, g.23931.CDS.396